Organism: Beta vulgaris subsp. vulgaris
Source: MapMan bin assignment (MapMan store resource 534)

Component CA (2):
bv6_129090_pqts, bv6_129100_syay

Component CAL (3):
bv5_124630_jpsz bv6_129090_pqts bv6_129100_syay

MapMan bin: Cellular respiration > oxidative phosphorylation > NADH dehydrogenase complex > non-core modules > carbonic anhydrase module
Identifier: 2.4.1.4.10
Parent bin: Cellular respiration > oxidative phosphorylation > NADH dehydrogenase complex > non-core modules
Child terms with annotated genes: Cellular respiration > oxidative phosphorylation > NADH dehydrogenase complex > non-core modules > carbonic anhydrase module > component CA (2); Cellular respiration > oxidative phosphorylation > NADH dehydrogenase complex > non-core modules > carbonic anhydrase module > component CAL (3)
